# Fructose and mannose metabolism - Antiquaquibacter oligotrophicus
KEGG pathway aog00051
Organism: Antiquaquibacter oligotrophicus (Prokaryotes > Bacteria > Actinomycetota > Antiquaquibacter)
Derived from the reference map by orthology, which does not show that the pathway is active here.
Class: Metabolism > Carbohydrate metabolism

GDP-Man biosynthesis, Fru-6P => GDP-Man (module M01000, complete in this genome):
(1) D-Fructose 6-phosphate <=> D-Mannose 6-phosphate. D-Mannose 6-phosphate <=> D-Fructose 6-phosphate (R00772, EC 5.3.1.8). Catalysed by mannose-6-phosphate isomerase: manA (LH407_10730).
(2) D-Mannose 6-phosphate <=> D-Mannose 1-phosphate (R01818, EC 5.4.2.8). Catalysed by phosphomannomutase: LH407_10435.
(3) D-Mannose 1-phosphate => GDP-mannose. GTP + D-Mannose 1-phosphate <=> Diphosphate + GDP-mannose (R00885, EC 2.7.7.13). Catalysed by mannose-1-phosphate guanylyltransferase: LH407_10365.

GDP-L-Fuc biosynthesis, GDP-Man => GDP-L-Fuc (module M01016, complete in this genome):
(1) GDP-mannose => GDP-4-dehydro-6-deoxy-D-mannose. GDP-mannose <=> GDP-4-dehydro-6-deoxy-D-mannose + H2O (R00888, EC 4.2.1.47). Catalysed by GDPmannose 4,6-dehydratase: LH407_10695, LH407_10700.
(2) GDP-4-dehydro-6-deoxy-D-mannose => GDP-L-fucose. GDP-L-fucose + NADP+ <=> GDP-4-dehydro-6-deoxy-D-mannose + NADPH + H+ (R05692, EC 1.1.1.271). Catalysed by GDP-L-fucose synthase: LH407_09865.

Further reactions:
- D-Fructose 6-phosphate => D-Fructose 1,6-bisphosphate. ATP + D-Fructose 6-phosphate <=> ADP + D-Fructose 1,6-bisphosphate (R00756, EC 2.7.1.11). Catalysed by ATP-dependent phosphofructokinase / diphosphate-dependent phosphofructokinase: LH407_07930.
- D-Fructose 6-phosphate <=> D-Fructose 1,6-bisphosphate. Diphosphate + D-Fructose 6-phosphate <=> Orthophosphate + D-Fructose 1,6-bisphosphate (R00764, EC 2.7.1.90). Catalysed by ATP-dependent phosphofructokinase / diphosphate-dependent phosphofructokinase: LH407_07930.
- D-Fructose 1,6-bisphosphate <=> D-Glyceraldehyde 3-phosphate. D-Fructose 1,6-bisphosphate <=> Glycerone phosphate + D-Glyceraldehyde 3-phosphate (R01068, EC 4.1.2.13). Catalysed by fructose-bisphosphate aldolase, class II: fbaA (LH407_03345).
- D-Glyceraldehyde 3-phosphate <=> Glycerone phosphate (R01015, EC 5.3.1.1). Catalysed by triosephosphate isomerase (TIM): tpiA (LH407_00435).
- D-Fructose 1-phosphate <=> Glycerone phosphate + D-Glyceraldehyde (R02568, EC 4.1.2.13). Catalysed by fructose-bisphosphate aldolase, class II: fbaA.
- D-Fructose 1-phosphate => D-Fructose 1,6-bisphosphate. ATP + D-Fructose 1-phosphate <=> ADP + D-Fructose 1,6-bisphosphate (R13203, EC 2.7.1.56). Catalysed by 1-phosphofructokinase: LH407_01775.
- alpha-D-Glucose <=> D-Fructose (R00878, EC 5.3.1.5). Catalysed by xylose isomerase: xylA (LH407_09630).
- D-Sorbitol => alpha-D-Glucose. D-Sorbitol + Oxygen <=> alpha-D-Glucose + Hydrogen peroxide (R11620, EC 1.1.3.41). Catalysed by alditol oxidase: LH407_13335.
- D-Allose 6-phosphate <=> D-Allulose 6-phosphate (R09030, EC 5.3.1.6). Catalysed by ribose 5-phosphate isomerase B: LH407_12880.
- L-Fucose => L-Fucono-1,5-lactone. L-Fucose + NAD+ <=> L-Fucono-1,5-lactone + NADH + H+ (R08926, EC 1.1.1.122). Catalysed by D-threo-aldose 1-dehydrogenase: LH407_04220, LH407_07415.
- L-Fucono-1,5-lactone => L-Fuconate. L-Fucono-1,5-lactone + H2O <=> L-Fuconate (R10689, EC 3.1.1.120). Catalysed by L-fucono-1,5-lactonase: LH407_04215, LH407_07410.
- L-Fuconate => 2-Dehydro-3-deoxy-L-fuconate. L-Fuconate <=> 2-Dehydro-3-deoxy-L-fuconate + H2O (R03688, EC 4.2.1.68). Catalysed by L-fuconate dehydratase: LH407_07420.
- D-Mannitol 1-phosphate <=> D-Fructose 6-phosphate. D-Mannitol 1-phosphate + NAD+ <=> D-Fructose 6-phosphate + NADH + H+ (R00758, EC 1.1.1.17). Catalysed by mannitol-1-phosphate 5-dehydrogenase: LH407_10350.
- Mannitol => D-Mannitol 1-phosphate. Protein N(pi)-phospho-L-histidine + Mannitol <=> Protein histidine + D-Mannitol 1-phosphate (R02704, EC 2.7.1.197). Catalysed by mannitol PTS system EIIA component: LH407_10345; mannitol PTS system EIICBA or EIICB component: LH407_10340.

Modules complete in this genome:
- GDP-L-Fuc biosynthesis, GDP-Man => GDP-L-Fuc (M01016)
- GDP-Man biosynthesis, Fru-6P => GDP-Man (M01000)
